Nicotinate and nicotinamide metabolism - Shewanella sedimentimangrovi
KEGG pathway ssem00760
Organism: Shewanella sedimentimangrovi (Prokaryotes > Bacteria > other Gammaproteobacteria > Shewanella)
Projected from a reference pathway through KEGG orthologs, so not all of it need apply to this organism.
Only part of this genome's gene assignments is listed here.
Class: Metabolism > Metabolism of cofactors and vitamins

NAD biosynthesis, aspartate => quinolinate => NAD (module M00115, complete in this genome):
1) L-Aspartate => Iminoaspartate. L-Aspartate + Oxygen <=> Iminoaspartate + Hydrogen peroxide (R00481, EC 1.4.3.16). Catalysed by L-aspartate oxidase: nadB (JYB85_04145).
2) Iminoaspartate => Quinolinate. Quinolinate + 2 H2O + Orthophosphate <=> Iminoaspartate + Glycerone phosphate (R04292, EC 2.5.1.72). Catalysed by quinolinate synthase: nadA (JYB85_09290).
3) Quinolinate => Nicotinate D-ribonucleotide. Nicotinate D-ribonucleotide + Diphosphate + CO2 <=> Quinolinate + 5-Phospho-alpha-D-ribose 1-diphosphate (R03348, EC 2.4.2.19). Catalysed by nicotinate-nucleotide pyrophosphorylase (carboxylating): nadC (JYB85_16875).
4) Nicotinate D-ribonucleotide <=> Deamino-NAD+. ATP + Nicotinate D-ribonucleotide <=> Diphosphate + Deamino-NAD+ (R03005, EC 2.7.7.18). Catalysed by nicotinate-nucleotide adenylyltransferase: nadD (JYB85_13545).
5) Deamino-NAD+ => NAD+. ATP + Deamino-NAD+ + Ammonia <=> AMP + Diphosphate + NAD+ (R00189, EC 6.3.1.5). Catalysed by NAD+ synthase: nadE (JYB85_10785).

Further reactions:
- Succinate semialdehyde => Succinate. Succinate semialdehyde + NAD+ + H2O <=> Succinate + NADH + H+ (R00713, EC 1.2.1.16). Catalysed by succinate-semialdehyde dehydrogenase / glutarate-semialdehyde dehydrogenase: gabD (JYB85_03595).
- Succinate semialdehyde => Succinate. Succinate semialdehyde + NADP+ + H2O <=> Succinate + NADPH + H+ (R00714, EC 1.2.1.16, 1.2.1.79). Catalysed by succinate-semialdehyde dehydrogenase / glutarate-semialdehyde dehydrogenase: gabD.
- Nicotinate D-ribonucleotide => Nicotinate D-ribonucleoside. Nicotinate D-ribonucleotide + H2O <=> Nicotinate D-ribonucleoside + Orthophosphate (R03346, EC 3.1.3.5). Catalysed by 5'-nucleotidase: JYB85_12485; 5'-nucleotidase: JYB85_10475; 5'/3'-nucleotidase: surE (JYB85_13010); 5'-nucleotidase / UDP-sugar diphosphatase: JYB85_07565.
- Nicotinate D-ribonucleoside <=> Nicotinate. Nicotinate D-ribonucleoside + Orthophosphate <=> Nicotinate + alpha-D-Ribose 1-phosphate + H+ (R02295, EC 2.4.2.1). Catalysed by purine-nucleoside phosphorylase: deoD (JYB85_04675).
- Deamino-NAD+ => Nicotinate D-ribonucleotide. Deamino-NAD+ + H2O <=> AMP + Nicotinate D-ribonucleotide (R03004, EC 3.6.1.9). Catalysed by nucleoside triphosphate diphosphatase: mazG (JYB85_13045).
- NAD+ => Nicotinamide D-ribonucleotide. NAD+ + H2O <=> AMP + Nicotinamide D-ribonucleotide (R00103, EC 3.6.1.9). Catalysed by nucleoside triphosphate diphosphatase: mazG.
- Nicotinamide D-ribonucleotide <=> NAD+. ATP + Nicotinamide D-ribonucleotide <=> Diphosphate + NAD+ (R00137, EC 2.7.7.18). Catalysed by nicotinate-nucleotide adenylyltransferase: nadD.
- NAD+ => NADP+. ATP + NAD+ <=> ADP + NADP+ (R00104, EC 2.7.1.23). Catalysed by NAD+ kinase: nadK (JYB85_05160).
- NAD+ => Nicotinamide. NAD+ + Histone N6-acetyl-L-lysine + H2O <=> Nicotinamide + Histone-L-lysine + O-Acetyl-ADP-ribose + H+ (R10633, EC 2.3.1.286). Catalysed by NAD-dependent protein deacetylase/lipoamidase: cobB (JYB85_07215).
- NAD+ => Nicotinamide. NAD+ + Protein N6-acetyl-L-lysine + H2O <=> Nicotinamide + Protein lysine + O-Acetyl-ADP-ribose + H+ (R10634, EC 2.3.1.286). Catalysed by NAD-dependent protein deacetylase/lipoamidase: cobB.
- NAD+ <=> NADP+. NADPH + NAD+ + H+ <=> NADP+ + NADH + H+ (R13176, EC 7.1.1.1). Catalysed by proton-translocating NAD(P)+ transhydrogenase subunit beta: pntB (JYB85_03315).
- Nicotinamide D-ribonucleotide => Nicotinamide-beta-riboside. Nicotinamide D-ribonucleotide + H2O <=> Nicotinamide-beta-riboside + Orthophosphate (R02323, EC 3.1.3.5). Catalysed by 5'-nucleotidase: JYB85_12485; 5'-nucleotidase: JYB85_10475; 5'/3'-nucleotidase: surE; 5'-nucleotidase / UDP-sugar diphosphatase: JYB85_07565.
- Nicotinamide-beta-riboside <=> Nicotinamide. Nicotinamide-beta-riboside + Orthophosphate <=> Nicotinamide + alpha-D-Ribose 1-phosphate (R02294, EC 2.4.2.1). Catalysed by purine-nucleoside phosphorylase: deoD.

Modules complete in this genome:
- NAD biosynthesis, aspartate => quinolinate => NAD (M00115)
